One subsystem of EMBL GEMs Solimonas aquatica DSM 25927, a genome-scale metabolic model of Solimonas aquatica DSM 25927: 12 reactions and 8 genes.
The model file names no subsystems; reactions are grouped by the subsystem or pathway that their identifiers have in BiGG, VMH, KEGG or MetaCyc, so a group may be only a fragment of its pathway.

1. Murein D,D-carboxypeptidase (murein5p3p) (periplasm), EC 3.4.16.4
   H2O + Two linked disacharide pentapeptide and tripeptide murein units (uncrosslinked, middle of chain) → D-Alanine + Two linked disacharide tetrapeptide and tripeptide murein units (uncrosslinked, middle of chain)  (periplasm)
   Genes: WP_093282468.1

2. Murein L,D-carboxypeptidase (murein4p3p) (periplasm), EC 3.4.17.13
   H2O + Two linked disacharide tetrapeptide and tripeptide murein units (uncrosslinked, middle of chain) → D-Alanine + Two linked disacharide tripeptide murein units (uncrosslinked, middle of chain)  (periplasm)

3. Murein polymerizing transglycosylase
   2 Undecaprenyl-diphospho-N-acetylmuramoyl-(N-acetylglucosamine)-L-ala-D-glu-meso-2,6-diaminopimeloyl-D-ala-D-ala [cytosol] → 2 H+ [cytosol] + 2 Undecaprenyl diphosphate [cytosol] + Two linked disacharide pentapeptide murein units (uncrosslinked, middle of chain) [periplasm]
   Genes: WP_093286752.1 or WP_093287208.1 or WP_093288840.1 or (WP_093283507.1 and WP_093286752.1) or (WP_093283507.1 and WP_093287208.1) or (WP_093283507.1 and WP_093288840.1)

4. Murein crosslinking transpeptidase 1A:(A2pm->D-ala) (periplasm)
   Two linked disacharide pentapeptide murein units (uncrosslinked, middle of chain) → D-Alanine + Two disacharide linked murein units, pentapeptide crosslinked tetrapeptide (A2pm->D-ala) (middle of chain)  (periplasm)
   Genes: WP_093282340.1 or WP_093286752.1 or WP_093288226.1 or WP_093288840.1

5. Murein D,D-carboxypeptidase (murein5px4p) (periplasm), EC 3.4.16.4
   H2O + Two disacharide linked murein units, pentapeptide crosslinked tetrapeptide (A2pm->D-ala) (middle of chain) → D-Alanine + Two disacharide linked murein units, tetrapeptide corsslinked tetrapeptide (A2pm->D-ala) (middle of chain)  (periplasm)
   Genes: WP_093282468.1

6. Murein crosslinking transpeptidase 1B:(A2pm->A2pm) (periplasm)
   Two linked disacharide pentapeptide murein units (uncrosslinked, middle of chain) → D-Alanyl-D-alanine + Two disacharide linked murein units, pentapeptide corsslinked tripeptide (A2pm->A2pm) (middle of chain)  (periplasm)
   Genes: WP_093286752.1 or WP_093288840.1

7. Murein D,D-carboxypeptidase (murein5p5p) (periplasm), EC 3.4.16.4
   H2O + Two linked disacharide pentapeptide murein units (uncrosslinked, middle of chain) → D-Alanine + Two linked disacharide pentapeptide and tetrapeptide murein units (uncrosslinked, middle of chain)  (periplasm)
   Genes: WP_093282468.1

8. Murein D,D-carboxypeptidase (murein5p4p) (periplasm), EC 3.4.16.4
   H2O + Two linked disacharide pentapeptide and tetrapeptide murein units (uncrosslinked, middle of chain) → D-Alanine + Two linked disacharide tetrapeptide murein units (uncrosslinked, middle of chain)  (periplasm)
   Genes: WP_093282468.1

9. Murein L,D-carboxypeptidase (murein4p4p) (periplasm), EC 3.4.17.13
   H2O + Two linked disacharide tetrapeptide murein units (uncrosslinked, middle of chain) → D-Alanine + Two linked disacharide tetrapeptide and tripeptide murein units (uncrosslinked, middle of chain)  (periplasm)

10. Murein polymerizing transglycosylase 2 (three linked units)
   Undecaprenyl-diphospho-N-acetylmuramoyl-(N-acetylglucosamine)-L-ala-D-glu-meso-2,6-diaminopimeloyl-D-ala-D-ala [cytosol] + Two linked disacharide pentapeptide murein units (uncrosslinked, middle of chain) [periplasm] → H+ [cytosol] + Undecaprenyl diphosphate [cytosol] + Three linked disacharide pentapeptide murein units (uncrosslinked, middle of chain) [periplasm]
   Genes: WP_093282183.1 or WP_093286752.1 or WP_093287208.1 or WP_093288840.1 or (WP_093283507.1 and WP_093286752.1) or (WP_093283507.1 and WP_093287208.1) or (WP_093283507.1 and WP_093288840.1)

11. Murein crosslinking transpeptidase 1A:(A2pm->D-ala) (periplasm)
   Three linked disacharide pentapeptide murein units (uncrosslinked, middle of chain) → 2 D-Alanine + Three disacharide linked murein units (pentapeptide crosslinked tetrapeptide (A2pm->D-ala) tetrapeptide corsslinked tetrapeptide (A2pm->D-ala)) (middle of chain)  (periplasm)
   Genes: WP_093282340.1 or WP_093286752.1 or WP_093288226.1 or WP_093288840.1

12. Murein D,D-carboxypeptidase (murein5px4px4p) (periplasm), EC 3.4.16.4
   H2O + Three disacharide linked murein units (pentapeptide crosslinked tetrapeptide (A2pm->D-ala) tetrapeptide corsslinked tetrapeptide (A2pm->D-ala)) (middle of chain) → D-Alanine + Three disacharide linked murein units (tetrapeptide crosslinked tetrapeptide (A2pm->D-ala) & tetrapeptide corsslinked tetrapeptide (A2pm->D-ala)) (middle of chain)  (periplasm)
   Genes: WP_093282468.1

Genes: WP_093282340.1, WP_093286752.1, WP_093288226.1, WP_093288840.1, WP_093282468.1, WP_093287208.1, WP_093283507.1, WP_093282183.1

Subsystem: Murein Biosynthesis